A KEGG organism pathway
Organism: Planktomarina temperata (Prokaryotes > Bacteria > Alphaproteobacteria > Planktomarina)
Projected from a reference pathway through KEGG orthologs, so not all of it need apply to this organism.

Reactions
* sn-Glycerol 3-phosphate => 1-Acyl-sn-glycerol 3-phosphate. sn-Glycerol 3-phosphate + Acyl-CoA <=> 1-Acyl-sn-glycerol 3-phosphate + CoA (R00851, EC 2.3.1.15). Catalysed by glycerol-3-phosphate O-acyltransferase: plsB (RCA23_c09180).
* 1-Acyl-sn-glycerol 3-phosphate => Phosphatidate. Phosphatidate + CoA <=> 1-Acyl-sn-glycerol 3-phosphate + Acyl-CoA (R02241, EC 2.3.1.51). Catalysed by 1-acyl-sn-glycerol-3-phosphate acyltransferase: RCA23_c05940.
* Glycerol => sn-Glycerol 3-phosphate. ATP + Glycerol <=> ADP + sn-Glycerol 3-phosphate (R00847, EC 2.7.1.30). Catalysed by glycerol kinase: glpK (RCA23_c17550).
* Acyl phosphate + sn-Glycerol 3-phosphate => 1-Acyl-sn-glycerol 3-phosphate. Acyl phosphate + sn-Glycerol 3-phosphate <=> 1-Acyl-sn-glycerol 3-phosphate + Orthophosphate (R12241, EC 2.3.1.275). Catalysed by acyl phosphate:glycerol-3-phosphate acyltransferase: plsY (RCA23_c05610).
* 1,2-Diacyl-sn-glycerol => Phosphatidate. ATP + 1,2-Diacyl-sn-glycerol <=> ADP + Phosphatidate (R02240, EC 2.7.1.107). Catalysed by diacylglycerol kinase (ATP): RCA23_c21720.
* Digalactosyl-diacylglycerol => 1,2-Diacyl-3-beta-D-galactosyl-sn-glycerol. Digalactosyl-diacylglycerol + H2O <=> 1,2-Diacyl-3-beta-D-galactosyl-sn-glycerol + D-Galactose (R04470, EC 3.2.1.22). Catalysed by alpha-galactosidase: rafA (RCA23_c01440).
* D-Glyceraldehyde <=> D-Glycerate. D-Glyceraldehyde + NAD+ + H2O <=> D-Glycerate + NADH + H+ (R01752, EC 1.2.1.3). Catalysed by aldehyde dehydrogenase (NAD+): RCA23_c01310, aldA (RCA23_c07410), RCA23_c25300, RCA23_c28920.
* D-Glycerate => 2-Phospho-D-glycerate. D-Glycerate + ATP <=> 2-Phospho-D-glycerate + ADP (R08572, EC 2.7.1.165). Catalysed by glycerate 2-kinase: RCA23_c18670.
* Acyl-[acyl-carrier protein] => Acyl phosphate. Acyl-[acyl-carrier protein] + Orthophosphate <=> Acyl phosphate + Acyl-carrier protein (R12240, EC 2.3.1.274). Catalysed by phosphate acyltransferase: plsX (RCA23_c16740).

Name of this pathway: Glycerolipid metabolism - Planktomarina temperata
KEGG pathway ptp00561
Class: Metabolism > Lipid metabolism
